Organism: Paramuricea clavata. Proteins placed by automatic annotation (unreviewed entries).

Sub-pathway: UDP-alpha-D-xylose from UDP-alpha-D-glucuronate
Step 1 of 1: UDP-glucuronate decarboxylase (EC 4.1.1.35). Genes: PACLA_8A005570 (A0A6S7JMK5)
  UDP-alpha-D-glucuronate + H(+) = UDP-alpha-D-xylose + CO2 [RHEA:23916]

Not placed at a step:
Other members. Genes: PACLA_8A054017 (A0A7D9J9W2), PACLA_8A022322 (A0A7D9JTS1)

Pathway: UDP-alpha-D-xylose biosynthesis (nucleotide-sugar biosynthesis) in Paramuricea clavata.
